Organism: Trifolium pratense
Source: MapMan bin assignment (PLAZA 5.0)

NuA4 acetyltransferase complex (20):
TPR.G38442 TPR.G31107 TPR.G31750 TPR.G6290 TPR.G6322 TPR.G12257 TPR.G30127 TPR.G23642 TPR.G25596 TPR.G23902 TPR.G32123 TPR.G4037 TPR.G25359 TPR.G18196 TPR.G24456 TPR.G29681 TPR.G24709 TPR.G5877 TPR.G18181 TPR.G23765

Acetyltransferase (4):
TPR.G19978, TPR.G20615, TPR.G38732, TPR.G9664

MapMan bin: Chromatin organisation > post-translational histone modification > histone acetylation
Identifier: 12.3.1
Parent bin: Chromatin organisation > post-translational histone modification
Child terms with annotated genes: Chromatin organisation > post-translational histone modification > histone acetylation > NuA4 histone acetyltransferase complex (20); Chromatin organisation > post-translational histone modification > histone acetylation > histone acetyltransferase (HAC/HPCAT) (4)
